MapMan bin: External stimuli response > temperature > cold response > ICE-CBF cold acclimation transcriptional cascade
Species: Acer truncatum
Database: MapMan bin assignment (PLAZA 5.0)
Identifier: 26.4.3.4
Parent bin: External stimuli response > temperature > cold response
Child terms with annotated genes: External stimuli response > temperature > cold response > ICE-CBF cold acclimation transcriptional cascade > transcription factor (ICE1/2) (2); External stimuli response > temperature > cold response > ICE-CBF cold acclimation transcriptional cascade > transcription factor (CBF/DREB1) (1)

External stimuli response > temperature > cold response > ICE-CBF cold acclimation transcriptional cascade > transcription factor (ICE1/2) (2):
Atru.chr6.1903, Atru.chr6.2650

External stimuli response > temperature > cold response > ICE-CBF cold acclimation transcriptional cascade > transcription factor (CBF/DREB1) (1):
Atru.chr1.532
